Cell cycle organisation > cytokinesis > cell-plate formation > SNARE cell-plate vesicle fusion complex > Qc-SNARE component SYP71
Secale cereale, MapMan bin assignment (PLAZA 5.0)

Identifier: 13.4.2.3.3
Parent bin: Cell cycle organisation > cytokinesis > cell-plate formation > SNARE cell-plate vesicle fusion complex

Genes assigned to this bin (3):
- GWHGASIY004522
- GWHGASIY000445
- GWHGASIY025952
